Organism: Vibrio mytili. Proteins placed by automatic annotation (unreviewed entries).

Sub-pathway: L-cysteine from L-serine
Step 1 of 2: serine O-acetyltransferase (EC 2.3.1.30). Genes: cysE (SU60_07555, A0A0C3IAS7)
  L-serine + acetyl-CoA = O-acetyl-L-serine + CoA [RHEA:24560]
Step 2 of 2: cysteine synthase (EC 2.5.1.47). Genes: SU60_03245 (A0A0C3HVN2)
  O-acetyl-L-serine + hydrogen sulfide = L-cysteine + acetate [RHEA:14829]

Pathway: L-cysteine biosynthesis (amino-acid biosynthesis) in Vibrio mytili.
